# Wnt signaling pathway - Lottia gigantea (owl limpet)
KEGG pathway lgi04310
Organism: Lottia gigantea (owl limpet) (Eukaryotes > Animals > other Protostomes > Mollusks)
Projected from a reference pathway through KEGG orthologs, so not all of it need apply to this organism.
Class: Environmental Information Processing > Signal transduction

Wnt proteins are secreted morphogens that are required for basic developmental processes, such as cell-fate specification, progenitor-cell proliferation and the control of asymmetric cell division, in many different species and organs. There are at least three different Wnt pathways: the canonical pathway, the planar cell polarity (PCP) pathway and the Wnt/Ca2+ pathway. In the canonical Wnt pathway, the major effect of Wnt ligand binding to its receptor is the stabilization of cytoplasmic beta-catenin through inhibition of the bea-catenin degradation complex. Beta-catenin is then free to enter the nucleus and activate Wnt-regulated genes through its interaction with TCF (T-cell factor) family transcription factors and concomitant recruitment of coactivators. Planar cell polarity (PCP) signaling leads to the activation of the small GTPases RHOA (RAS homologue gene-family member A) and RAC1, which activate the stress kinase JNK (Jun N-terminal kinase) and ROCK (RHO-associated coiled-coil-containing protein kinase 1) and leads to remodelling of the cytoskeleton and changes in cell adhesion and motility. WNT-Ca2+ signalling is mediated through G proteins and phospholipases and leads to transient increases in cytoplasmic free calcium that subsequently activate the kinase PKC (protein kinase C) and CAMKII (calcium calmodulin mediated kinase II) and the phosphatase calcineurin.

## Interactions and regulation (reference wiring, genes placed by orthology)
- LOTGIDRAFT_126211 [RSPO2] is linked to LOTGIDRAFT_115178 [LGR6] (relation type not given).
- LOTGIDRAFT_234449 [PORCN] activates LOTGIDRAFT_139906 [WNT2] group (LOTGIDRAFT_139906 [WNT2], LOTGIDRAFT_130946 [WNT4], LOTGIDRAFT_152125 [WNT4], LOTGIDRAFT_130786 [WNT5], LOTGIDRAFT_136505 [WNT6], LOTGIDRAFT_179503 [WNT7], LOTGIDRAFT_180028 [WNT9], LOTGIDRAFT_136550 [WNT10], LOTGIDRAFT_109316 [WNT11], LOTGIDRAFT_105620 [WNT16], LOTGIDRAFT_170942 [WNT1]).
- LOTGIDRAFT_139906 [WNT2] group activates LOTGIDRAFT_201339 [FZD4] group (LOTGIDRAFT_201339 [FZD4], LOTGIDRAFT_200873 [FZD5_8], LOTGIDRAFT_139359 [FZD1_7], LOTGIDRAFT_228923 [FZD9_10]) and LOTGIDRAFT_171958 [LRP5_6].
- LOTGIDRAFT_171958 [LRP5_6] binds LOTGIDRAFT_201339 [FZD4] group.
- LOTGIDRAFT_201339 [FZD4] group acts indirectly on LOTGIDRAFT_170127 [DVL].
- LOTGIDRAFT_170127 [DVL] inhibits LOTGIDRAFT_185982 [GSK3B].
- LOTGIDRAFT_170127 [DVL] binds LOTGIDRAFT_184685 [CSNK2A]/LOTGIDRAFT_225993 [CSNK2B].
- LOTGIDRAFT_185982 [GSK3B] binds LOTGIDRAFT_233494 [FRAT2].
- LOTGIDRAFT_185982 [GSK3B] inhibits LOTGIDRAFT_205205 [CTNNB1] by phosphorylation.
- LOTGIDRAFT_233494 [FRAT2] binds LOTGIDRAFT_170127 [DVL].
- LOTGIDRAFT_106761 [NOTUM]/LOTGIDRAFT_229135 [NOTUM] inhibits LOTGIDRAFT_139906 [WNT2] group.
- LOTGIDRAFT_73121 [SFRP5] inhibits LOTGIDRAFT_139906 [WNT2] group and LOTGIDRAFT_201339 [FZD4] group.
- LOTGIDRAFT_190501 [PKA] binds LOTGIDRAFT_138705 [PSEN1].
- LOTGIDRAFT_190501 [PKA] inhibits LOTGIDRAFT_185982 [GSK3B].
- LOTGIDRAFT_190501 [PKA] phosphorylates LOTGIDRAFT_205205 [CTNNB1].
- LOTGIDRAFT_138705 [PSEN1] activates LOTGIDRAFT_205205 [CTNNB1].
- LOTGIDRAFT_204147 [CSNK1A] binds LOTGIDRAFT_205205 [CTNNB1].
- LOTGIDRAFT_173993 [LZTS2] inhibits LOTGIDRAFT_205205 [CTNNB1].
- LOTGIDRAFT_217017 [MAP3K7] phosphorylates LOTGIDRAFT_136702 [NLK].
- LOTGIDRAFT_108079 [SIRT1] inhibits LOTGIDRAFT_205205 [CTNNB1].
- LOTGIDRAFT_201543 [RUVBL1] binds LOTGIDRAFT_205205 [CTNNB1].
- LOTGIDRAFT_151562 [BAMBI] activates LOTGIDRAFT_171958 [LRP5_6] and LOTGIDRAFT_201339 [FZD4] group by binding.
- LOTGIDRAFT_151562 [BAMBI] activates LOTGIDRAFT_170127 [DVL].
- LOTGIDRAFT_169673 [NKD] activates LOTGIDRAFT_170127 [DVL].
- LOTGIDRAFT_169673 [NKD] inhibits LOTGIDRAFT_170127 [DVL].
- LOTGIDRAFT_170127 [DVL] acts indirectly on LOTGIDRAFT_187185 [RAC1]/LOTGIDRAFT_230301 [RAC1].
- LOTGIDRAFT_170127 [DVL] binds LOTGIDRAFT_209276 [VANGL] and LOTGIDRAFT_62000 [PRICKLE].
- LOTGIDRAFT_62000 [PRICKLE] binds LOTGIDRAFT_209276 [VANGL].
- LOTGIDRAFT_187185 [RAC1]/LOTGIDRAFT_230301 [RAC1] activates LOTGIDRAFT_130390 [JNK].
- LOTGIDRAFT_115055 [SIAH1] binds LOTGIDRAFT_232875 [CACYBP] and LOTGIDRAFT_205205 [CTNNB1].
- LOTGIDRAFT_232875 [CACYBP] binds LOTGIDRAFT_187854 [SKP1].
- LOTGIDRAFT_187854 [SKP1] binds LOTGIDRAFT_225956 [TBL1].
- LOTGIDRAFT_225956 [TBL1] ubiquitinates LOTGIDRAFT_205205 [CTNNB1].
- LOTGIDRAFT_238545 [FBXW1_11] ubiquitinates LOTGIDRAFT_205205 [CTNNB1].
- LOTGIDRAFT_238545 [FBXW1_11] binds LOTGIDRAFT_187854 [SKP1].
- LOTGIDRAFT_187854 [SKP1] binds LOTGIDRAFT_215748 [CUL1].
- LOTGIDRAFT_215748 [CUL1] binds LOTGIDRAFT_206883 [RBX1].
- LOTGIDRAFT_108011 [RHOA] group (LOTGIDRAFT_108011 [RHOA], LOTGIDRAFT_170072 [RHOA], LOTGIDRAFT_205687 [RHOA], LOTGIDRAFT_207113 [RHOA], LOTGIDRAFT_233776 [RHOA]) acts indirectly on LOTGIDRAFT_130390 [JNK].
- LOTGIDRAFT_108011 [RHOA] group dissociates from LOTGIDRAFT_159871 [DAAM].
- LOTGIDRAFT_159871 [DAAM] binds LOTGIDRAFT_170127 [DVL].
- LOTGIDRAFT_109316 [WNT11] activates LOTGIDRAFT_201339 [FZD4] group.
- LOTGIDRAFT_201339 [FZD4] group binds LOTGIDRAFT_51609 [ROR1] and LOTGIDRAFT_213735 [RYK].
- LOTGIDRAFT_130786 [WNT5] activates LOTGIDRAFT_201339 [FZD4] group.
- LOTGIDRAFT_201339 [FZD4] group acts indirectly on LOTGIDRAFT_123959 [PLCB].
- LOTGIDRAFT_123959 [PLCB] is linked to LOTGIDRAFT_106573 [CAMK2] and LOTGIDRAFT_183550 [PPP3C]/LOTGIDRAFT_216002 [PPP3R]/LOTGIDRAFT_227329 [PPP3R] via Calcium cation.

## Genes
- LOTGIDRAFT_234449: hypothetical protein [K00181; EC 2.3.1.250]
- LOTGIDRAFT_170942: hypothetical protein [K03209]
- LOTGIDRAFT_139906: hypothetical protein [K00182]
- LOTGIDRAFT_130946: hypothetical protein [K00408]
- LOTGIDRAFT_152125: hypothetical protein [K00408]
- LOTGIDRAFT_130786: hypothetical protein [K00444]
- LOTGIDRAFT_136505: hypothetical protein [K00445]
- LOTGIDRAFT_179503: hypothetical protein [K00572]
- LOTGIDRAFT_180028: hypothetical protein [K01064]
- LOTGIDRAFT_136550: hypothetical protein [K01357]
- LOTGIDRAFT_109316: hypothetical protein [K01384]
- LOTGIDRAFT_105620: hypothetical protein [K01558]
- LOTGIDRAFT_106761: hypothetical protein [K19882; EC 3.1.1.98]
- LOTGIDRAFT_229135: hypothetical protein [K19882; EC 3.1.1.98]
- LOTGIDRAFT_73121: hypothetical protein [K02222]
- LOTGIDRAFT_126211: hypothetical protein [K23097]
- LOTGIDRAFT_115178: hypothetical protein [K08399]
- LOTGIDRAFT_139359: hypothetical protein [K02432]
- LOTGIDRAFT_201339: hypothetical protein [K02354]
- LOTGIDRAFT_200873: hypothetical protein [K02375]
- LOTGIDRAFT_228923: hypothetical protein [K02842]
- LOTGIDRAFT_171958: hypothetical protein [K03068]
- LOTGIDRAFT_151562: hypothetical protein [K10162]
- LOTGIDRAFT_170127: hypothetical protein [K02353]
- LOTGIDRAFT_233494: hypothetical protein [K03096]
- LOTGIDRAFT_184685: hypothetical protein [K03097; EC 2.7.11.1]
- LOTGIDRAFT_225993: hypothetical protein [K03115]
- LOTGIDRAFT_169673: hypothetical protein [K03213]
- LOTGIDRAFT_185982: hypothetical protein [K03083; EC 2.7.11.26]
- LOTGIDRAFT_205205: hypothetical protein [K02105]
- LOTGIDRAFT_204147: hypothetical protein [K08957; EC 2.7.11.1]
- LOTGIDRAFT_173993: hypothetical protein [K26471]
- LOTGIDRAFT_236125: hypothetical protein [K23402]
- LOTGIDRAFT_108079: hypothetical protein [K11411; EC 2.3.1.286]
- LOTGIDRAFT_160939: hypothetical protein [K04496; EC 1.1.1.428]
- LOTGIDRAFT_161296: hypothetical protein [K04497]
- LOTGIDRAFT_206444: hypothetical protein [K04497]
- LOTGIDRAFT_114795: hypothetical protein [K23491]
- LOTGIDRAFT_136183: hypothetical protein [K04498; EC 2.3.1.48]
- LOTGIDRAFT_201543: hypothetical protein [K04499; EC 5.6.2.4]
- LOTGIDRAFT_131078: hypothetical protein [K04501]
- LOTGIDRAFT_189014: hypothetical protein [K23605]
- LOTGIDRAFT_217017: hypothetical protein [K04427; EC 2.7.11.25]
- LOTGIDRAFT_136702: hypothetical protein [K04468; EC 2.7.11.24]
- LOTGIDRAFT_190960: hypothetical protein [K10151]
- LOTGIDRAFT_120218: hypothetical protein [K22471]
- LOTGIDRAFT_138705: hypothetical protein [K04505; EC 3.4.23.-]
- LOTGIDRAFT_190501: hypothetical protein [K04345; EC 2.7.11.11]
- LOTGIDRAFT_115055: hypothetical protein [K04506; EC 2.3.2.27]
- LOTGIDRAFT_232875: hypothetical protein [K04507]
- LOTGIDRAFT_187854: hypothetical protein [K03094]
- LOTGIDRAFT_225956: hypothetical protein [K04508]
- LOTGIDRAFT_238545: hypothetical protein [K03362]
- LOTGIDRAFT_215748: hypothetical protein [K03347]
- LOTGIDRAFT_206883: hypothetical protein [K03868; EC 2.3.2.32]
- LOTGIDRAFT_209276: hypothetical protein [K04510]
- LOTGIDRAFT_62000: hypothetical protein [K04511]
- LOTGIDRAFT_159871: hypothetical protein [K04512]
- LOTGIDRAFT_108011: hypothetical protein [K04513]
- LOTGIDRAFT_170072: hypothetical protein [K04513]
- LOTGIDRAFT_205687: hypothetical protein [K04513]
- LOTGIDRAFT_207113: hypothetical protein [K04513]
- LOTGIDRAFT_233776: hypothetical protein [K04513]
- LOTGIDRAFT_187185: hypothetical protein [K04392]
- LOTGIDRAFT_230301: hypothetical protein [K04392]
- LOTGIDRAFT_130390: hypothetical protein [K04440; EC 2.7.11.24]
- LOTGIDRAFT_51609: hypothetical protein [K05122; EC 2.7.10.1]
- LOTGIDRAFT_213735: hypothetical protein [K05128; EC 2.7.10.1]
- LOTGIDRAFT_123959: hypothetical protein [K05858; EC 3.1.4.11]
- LOTGIDRAFT_106573: hypothetical protein [K04515; EC 2.7.11.17]
- LOTGIDRAFT_183550: hypothetical protein [K04348; EC 3.1.3.16]
- LOTGIDRAFT_216002: hypothetical protein [K06268]
- LOTGIDRAFT_227329: hypothetical protein [K06268]
